Pentose phosphate pathway in Ancylomarina salipaludis

Class: Carbohydrate degradation. Proteins placed by automatic annotation (unreviewed entries).

Sub-pathway: D-glyceraldehyde 3-phosphate and beta-D-fructose 6-phosphate from D-ribose 5-phosphate and D-xylulose 5-phosphate (non-oxidative stage)
Step 2 of 3: transaldolase (EC 2.2.1.2). Genes: fsa (EO244_01480, A0A4Q1JQ82)
  D-sedoheptulose 7-phosphate + D-glyceraldehyde 3-phosphate = D-erythrose 4-phosphate + beta-D-fructose 6-phosphate [RHEA:17053]
